Organism: Lotus japonicus
Source: MapMan bin assignment (MapMan store resource 543)

Genes assigned to this bin (1):
- lotjagi3g1v0407400

MapMan bin: Vesicle trafficking > exocytic trafficking > Exocyst complex > component SEC10
Identifier: 22.4.1.6
Parent bin: Vesicle trafficking > exocytic trafficking > Exocyst complex
